A KEGG organism pathway
Organism: Cellulomonas dongxiuzhuiae (Prokaryotes > Bacteria > Actinomycetota > Cellulomonas)
The steps and any description are KEGG's general ones. This genome's genes are matched to them by orthology.
Only part of this genome's gene assignments is listed here.

## Genes
- prcA (KKR89_10105): proteasome subunit alpha [K03432; EC 3.4.25.1]
- prcB (KKR89_10110): proteasome subunit beta [K03433; EC 3.4.25.1]
- arc (KKR89_10125): proteasome-associated ATPase [K13527]

The pathway described above: Proteasome - Cellulomonas dongxiuzhuiae
KEGG pathway cdon03050
Class: Genetic Information Processing > Folding, sorting and degradation
